One subsystem of AGORA2 Capnocytophaga sputigena ATCC 33612, a genome-scale metabolic model of Capnocytophaga sputigena ATCC 33612, version 2.01: 6 reactions and 1 gene.

1. Cobinamide adenyltransferase, EC 2.5.1.17
   ATP + Cobinamide + H+ <=> Adenosyl cobinamide + triphosphate(5-)  (cytosol)

2. Adenosyl cobinamide kinase, EC 2.7.1.156
   Adenosyl cobinamide + ATP => Adenosyl cobinamide phosphate + ADP + H+  (cytosol)

3. Adenosyl cobinamide phosphate guanyltransferase, EC 2.7.1.156
   Adenosyl cobinamide phosphate + GTP + H+ => Adenosine-GDP-cobinamide + Diphosphate  (cytosol)

4. Adenosylcobalamin 5-phosphate synthase, EC 3.1.3.73
   Adenosine-GDP-cobinamide + N1-(alpha-D-ribosyl)-5,6-dimethylbenzimidazole => Adenosylcobalamin + GMP + H+  (cytosol)

5. Oxygen Independent coproporphyrinogen-III oxidase, EC 1.3.99.22
   2 S-Adenosyl-L-methionine + Coproporphyrinogen III => 2 CO2 + 2 5-Deoxyadenosine + 2 L-methionine + Protoporphyrinogen IX  (cytosol)
   Genes: g.2243.peg.1329

6. alpha-ribazole 5-phosphate phosphatase, EC 3.1.3.-
   N1-(5-Phospho-alpha-D-ribosyl)-5,6-dimethylbenzimidazole + H2O => phosphate + N1-(alpha-D-ribosyl)-5,6-dimethylbenzimidazole  (cytosol)

Subsystem: Vitamin B12 metabolism